Organism: Thellungiella parvula
Source: PlantRegMap
Method: promoter scan with the factor's binding motif, no further support

Genes with the motif in their promoter (554):
Tp3g33690, Tp1g01720, Tp3g22010, Tp2g24710, Tp6g38310, Tp5g02720, Tp7g03970, Tp3g09540, Tp1g23430, Tp5g33930, Tp7g36610, Tp6g40770, Tp1g12870, Tp5g01310, Tp6g20270, Tp4g26360, Tp1g32930, Tp5g05300, Tp5g12450, Tp7g05710, Tp6g16500, Tp1g24710, Tp6g07430, Tp6g15100, Tp1g39920,
Tp1g18610, Tp2g29950, Tp1g34440, Tp1g07060, Tp6g25590, Tp6g10230, Tp6g00710, Tp1g23400, Tp5g04780, Tp4g27200, Tp2g12130, Tp2g19860, Tp1g30590, Tp4g14790, Tp1g29280, Tp4g22340, Tp7g28690, Tp6g30420, Tp4g22030, Tp5g34240, Tp4g17700, Tp3g21980, Tp2g04710, Tp3g01100, Tp3g33710,
Tp3g17680, Tp4g22330, Tp3g00900, Tp4g19790, Tp1g28610, Tp6g24040, Tp6g21320, Tp1g36880, Tp4g26190, Tp2g22740, Tp1g37160, Tp7g31240, Tp6g38580, Tp5g27020, Tp1g05350, Tp4g03970, Tp6g25990, Tp5g34100, Tp4g11280, Tp6g21120, Tp1g13630, Tp6g32750, Tp6g04310, Tp7g17250, Tp1g16870,
Tp7g23570, Tp2g30710, Tp6g20770, Tp3g00620, Tp2g30660, Tp6g21520, Tp2g24160, Tp6g11240, Tp1g36220, Tp6g00810, Tp6g02080, Tp7g30000, Tp4g27820, Tp3g08810, Tp6g08640, Tp1g40590, Tp6g41010, Tp2g12060, Tp1g36520, Tp6g03980, Tp6g13170, Tp7g31630, Tp4g19300, Tp5g02920, Tp2g01380,
Tp3g28600, Tp6g36700, Tp5g23750, Tp4g03670, Tp1g01130, Tp5g33060, Tp3g09510, Tp6g02370, Tp5g25090, Tp5g01870, Tp7g27460, Tp3g02270, Tp6g01500, Tp1g14600, Tp6g13340, Tp3g29330, Tp3g23430, Tp6g38190, Tp1g10250, Tp2g11680, Tp5g31160, Tp6g27080, Tp1g22950, Tp6g31560, Tp6g04380,
Tp1g37550, Tp7g31900, Tp5g35560, Tp6g18450, Tp1g11950, Tp2g16300, Tp3g08360, Tp4g23490, Tp7g32990, Tp6g24570, Tp6g35640, Tp1g18220, Tp1g26490, Tp3g34170, Tp1g05490, Tp1g41610, Tp7g29320, Tp1g28160, Tp6g22570, Tp2g20890, Tp3g33200, Tp5g13120, Tp6g18820, Tp4g25790, Tp1g02270,
Tp1g07820, Tp5g25670, Tp6g05410, Tp6g05700, Tp1g40190, Tp3g15940, Tp5g02480, Tp5g17620, Tp2g06100, Tp7g17740, Tp6g09620, Tp3g00130, Tp2g15090, Tp1g33830, Tp5g00290, Tp6g25640, Tp4g28160, Tp1g27810, Tp6g36910, Tp3g30410, Tp3g24630, Tp7g33940, Tp3g15190, Tp1g32720, Tp4g23800,
Tp7g05910, Tp5g07760, Tp3g00260, Tp1g36650, Tp3g09500, Tp3g31350, Tp6g40930, Tp1g04130, Tp3g11290, Tp6g26020, Tp4g18490, Tp4g14000, Tp7g19760, Tp7g16990, Tp3g14100, Tp6g14230, Tp1g06340, Tp7g25430, Tp2g22750, Tp4g22830, Tp6g23050, Tp4g22100, Tp7g34560, Tp5g00210, Tp1g31440,
Tp3g15490, Tp5g13050, Tp3g16210, Tp6g27330, Tp4g02380, Tp3g33700, Tp2g16810, Tp5g35610, Tp3g00560, Tp7g21560, Tp7g22260, Tp7g13870, Tp1g14740, Tp2g21830, Tp5g32920, Tp3g07740, Tp1g17490, Tp1g28140, Tp3g05280, Tp2g13200, Tp3g06310, Tp1g19270, Tp4g01850, Tp1g38210, Tp5g33010,
Tp1g12580, Tp1g26080, Tp7g13400, Tp3g00270, Tp3g12060, Tp6g25660, Tp1g01300, Tp6g30990, Tp6g40190, Tp6g14530, Tp3g04470, Tp2g02010, Tp5g35230, Tp4g24410, Tp2g21840, Tp1g05360, Tp4g14550, Tp4g18940, Tp5g05310, Tp7g10880, Tp3g17670, Tp2g13590, Tp3g03170, Tp2g26330, Tp7g13060,
Tp5g04430, Tp3g33980, Tp3g33410, Tp3g33360, Tp4g11290, Tp6g40540, Tp4g12500, Tp4g23300, Tp2g30590, Tp7g01990, Tp5g21050, Tp3g33890, Tp6g05090, Tp6g02090, Tp2g26070, Tp4g21020, Tp1g01410, Tp2g05690, Tp6g17690, Tp6g15220, Tp6g33680, Tp1g10610, Tp1g14250, Tp1g00580, Tp2g25580,
Tp6g00390, Tp3g08610, Tp1g20220, Tp5g35810, Tp7g14840, Tp4g13690, Tp5g00140, Tp2g13850, Tp7g01340, Tp2g16910, Tp5g14420, Tp3g17870, Tp1g11920, Tp7g30190, Tp1g19260, Tp1g15660, Tp2g07560, Tp1g39780, Tp6g23910, Tp4g01390, Tp6g02980, Tp4g28010, Tp1g19110, Tp2g29440, Tp7g13580,
Tp4g20060, Tp6g28500, Tp3g30170, Tp7g11890, Tp5g30430, Tp1g35860, Tp1g24260, Tp6g16130, Tp1g20360, Tp6g41160, Tp6g38660, Tp1g37990, Tp5g02780, Tp2g25150, Tp5g35310, Tp4g01950, Tp1g24780, Tp3g01940, Tp6g04440, Tp5g17250, Tp2g28570, Tp4g03720, Tp6g37160, Tp4g21200, Tp7g24030,
Tp2g25390, Tp2g14920, Tp5g04000, Tp7g32650, Tp5g06440, Tp1g06980, Tp7g05720, Tp1g36840, Tp2g11340, Tp2g20320, Tp6g18130, Tp1g11430, Tp3g19990, Tp7g18180, Tp1g04630, Tp6g40390, Tp1g08650, Tp1g06520, Tp3g33680, Tp7g11130, Tp7g19630, Tp7g17950, Tp4g22380, Tp7g08980, Tp5g28940,
Tp4g22770, Tp2g17050, Tp3g16150, Tp4g30020, Tp3g02850, Tp5g00680, Tp6g36060, Tp6g22870, Tp7g29500, Tp5g22970, Tp5g29410, Tp7g30900, Tp7g29810, Tp7g15460, Tp1g20840, Tp3g31480, Tp4g19270, Tp4g29370, Tp3g01140, Tp5g29250, Tp7g10330, Tp6g21950, Tp6g38420, Tp2g28370, Tp6g30030,
Tp4g30080, Tp6g13590, Tp2g13840, Tp4g10510, Tp7g27700, Tp5g28930, Tp6g00130, Tp5g00150, Tp3g16320, Tp5g13870, Tp1g27040, Tp2g12700, Tp1g11350, Tp2g20970, Tp5g18250, Tp1g18700, Tp4g02550, Tp7g04010, Tp1g01080, Tp6g35780, Tp4g28340, Tp2g27460, Tp4g10490, Tp7g06870, Tp7g13140,
Tp7g11570, Tp2g03610, Tp4g16980, Tp5g23470, Tp2g18610, Tp5g00130, Tp6g07410, Tp4g06310, Tp5g32260, Tp2g14370, Tp6g29800, Tp6g00230, Tp4g02190, Tp5g25460, Tp1g25490, Tp2g23660, Tp4g22090, Tp1g36750, Tp6g32320, Tp6g36330, Tp2g00230, Tp5g18490, Tp6g01270, Tp1g23060, Tp5g32720,
Tp6g30470, Tp4g10000, Tp1g12980, Tp6g36900, Tp1g01730, Tp5g28010, Tp1g37790, Tp7g35280, Tp6g32570, Tp2g30670, Tp6g36540, Tp3g17070, Tp7g27260, Tp3g22950, Tp2g16020, Tp3g00630, Tp7g25850, Tp6g32300, Tp5g23560, Tp6g17700, Tp1g30310, Tp7g26140, Tp3g33480, Tp2g25280, Tp7g31960,
Tp6g19390, Tp3g09700, Tp1g13380, Tp6g00150, Tp2g01150, Tp5g20210, Tp6g06160, Tp4g04970, Tp6g08010, Tp6g28710, Tp6g20180, Tp4g05830, Tp5g01630, Tp7g11550, Tp3g26900, Tp2g21940, Tp6g37940, Tp6g18020, Tp3g13310, Tp3g28110, Tp4g13680, Tp1g01440, Tp1g15060, Tp1g08660, Tp6g35540,
Tp6g39630, Tp1g23720, Tp4g28940, Tp4g04010, Tp4g12640, Tp2g21870, Tp2g01430, Tp1g40600, Tp1g26000, Tp2g26470, Tp7g26530, Tp1g17360, Tp1g14210, Tp5g07740, Tp3g01740, Tp1g11110, Tp7g19170, Tp2g09980, Tp3g11600, Tp4g22900, Tp6g25300, Tp5g19670, Tp2g00330, Tp1g02550, Tp6g27090,
Tp7g33930, Tp5g14040, Tp7g26420, Tp5g08840, Tp5g06770, Tp6g38260, Tp3g32860, Tp6g06300, Tp1g38030, Tp6g22670, Tp6g35320, Tp7g23640, Tp5g03020, Tp6g32600, Tp2g23710, Tp3g16050, Tp7g17660, Tp1g10280, Tp1g05530, Tp7g28010, Tp7g19640, Tp4g18650, Tp3g23400, Tp5g23680, Tp1g40320,
Tp3g17290, Tp6g24430, Tp6g20750, Tp5g01880, Tp7g28440, Tp5g14500, Tp3g13710, Tp7g24270, Tp2g11900, Tp3g14830, Tp7g27660, Tp7g34720, Tp7g14860, Tp7g15360, Tp7g29390, Tp5g13520, Tp4g02390, Tp4g28360, Tp2g09970, Tp3g00700, Tp4g05610, Tp6g35310, Tp5g04130, Tp1g04270, Tp3g27730,
Tp6g38800, Tp7g36130, Tp6g33660, Tp3g17100

Regulon: Tp7g15580 targets
